Fatty acid biosynthesis in Lactobacillus psittaci DSM 15354

Class: Lipid metabolism. Proteins placed by automatic annotation (unreviewed entries).

Other members. Genes: acpP (FC23_GL000234, A0A0R1SBQ2)
